Target: A6IZX2
Organism: Rattus norvegicus (translated from human by orthology)
Evidence: text mining, prediction, high-throughput screens or automatic expansion of pathway diagrams; not curated as such by hand
Identifier: A6IZX2

Text-mined or predicted regulation:
- Transcription factors without a cited paper, each regulates transcription of A6IZX2: A0A8I5ZMQ8, E2f4, Egr1, Fos, Hnf4a, Mitf, Tfap2c, Zfp263 [PAZAR, DoRothEA confidence D]; A6K2T4, Mbd1, Thap1 [ReMap, DoRothEA confidence D]; Jund, Rad21 [ENCODE-proximal]